A KEGG organism pathway
Organism: Bombilactobacillus folatiphilus (Prokaryotes > Bacteria > Bacilli > Bombilactobacillus)
The steps and any description are KEGG's general ones. This genome's genes are matched to them by orthology.
Only part of this genome's gene assignments is listed here.

Reactions:
Glycerone phosphate => D-Glyceraldehyde 3-phosphate. D-Glyceraldehyde 3-phosphate <=> Glycerone phosphate (R01015, EC 5.3.1.1). Catalysed by triosephosphate isomerase (TIM): tpiA (MOO45_05520).

Name of this pathway: Inositol phosphate metabolism - Bombilactobacillus folatiphilus
KEGG pathway bfp00562
Class: Metabolism > Carbohydrate metabolism
